MapMan bin: Carbohydrate metabolism > starch metabolism > degradation > hydrolysis and phosphorolysis > amylase activities > alpha amylase
Species: Ananas comosus
Database: MapMan bin assignment (PLAZA 5.0)
Identifier: 3.2.3.3.1.1
Parent bin: Carbohydrate metabolism > starch metabolism > degradation > hydrolysis and phosphorolysis > amylase activities

Genes assigned to this bin (3):
- Aco002698
- LOC109717710 (alpha-amylase 3, chloroplastic)
- LOC109714131 (probable alpha-amylase 2)
